Pathway: Cytoskeleton in muscle cells - Crotalus tigris (Tiger rattlesnake)
KEGG pathway ctig04820
Organism: Crotalus tigris (Tiger rattlesnake) (Eukaryotes > Animals > Reptiles > Squamata)
Projected from a reference pathway through KEGG orthologs, so not all of it need apply to this organism.
Class: Cellular Processes > Cell motility

Genes
COL1A2 (120307150): collagen alpha-2(I) chain isoform X1 [K06236]
COL1A1 (120303516): collagen alpha-1(I) chain isoform X1 [K06236]
COL3A1 (120317265): collagen alpha-1(III) chain [K19720]
COL11A2 (120318411): collagen alpha-2(XI) chain [K19721]
COL5A2 (120317266): collagen alpha-2(V) chain [K19721]
COL5A1 (120317571): collagen alpha-1(V) chain [K19721]
120312191: collagen alpha-1(XI) chain-like isoform X1 [K19721]
COL24A1 (120297869): collagen alpha-1(XXIV) chain [K19721]
COL27A1 (120298142): collagen alpha-1(XXVII) chain isoform X1 [K19721]
COL11A1 (120320109): collagen alpha-1(XI) chain [K19721]
COL9A2 (120301961): collagen alpha-2(IX) chain isoform X1 [K08131]
COL9A3 (120314758): collagen alpha-3(IX) chain isoform X1 [K08131]
COL9A1 (120309453): collagen alpha-1(IX) chain [K08131]
DCN (120307479): decorin [K04660]
VCAN (120312219): versican core protein isoform X1 [K06793]
ELN (120309225): elastin isoform X1 [K14211]
120304996: collagen alpha-6(VI) chain-like isoform X1 [K06238]
120304932: collagen alpha-6(VI) chain-like [K06238]
120304995: collagen alpha-6(VI) chain-like [K06238]
COL6A2 (120300357): collagen alpha-2(VI) chain isoform X1 [K06238]
COL6A3 (120300364): collagen alpha-3(VI) chain isoform X1 [K06238]
COL6A1 (120300380): collagen alpha-1(VI) chain [K06238]
THBS1 (120307674): thrombospondin-1 [K16857]
THBS3 (120317128): thrombospondin-3 [K04659]
THBS2 (120314045): thrombospondin-2 [K04659]
THBS4 (120303777): thrombospondin-4 [K04659]
COMP (120298118): cartilage oligomeric matrix protein [K04659]
FBN1 (120315152): fibrillin-1 isoform X1 [K06825]
FBN3 (120299577): LOW QUALITY PROTEIN: fibrillin-3 [K23342]
FBN2 (120313582): fibrillin-2 isoform X1 [K23342]
COL4A3 (120311435): collagen alpha-3(IV) chain [K06237]
COL4A4 (120311436): collagen alpha-4(IV) chain isoform X1 [K06237]
COL4A2 (120300407): collagen alpha-2(IV) chain [K06237]
COL4A1 (120300408): collagen alpha-1(IV) chain isoform X1 [K06237]
COL4A5 (120310373): collagen alpha-5(IV) chain isoform X1 [K06237]
COL4A6 (120310375): collagen alpha-6(IV) chain isoform X1 [K06237]
FBLN1 (120313084): fibulin-1 isoform X1 [K17307]
120302705: fibulin-2-like [K17307]
HSPG2 (120319186): basement membrane-specific heparan sulfate proteoglycan core protein isoform X1 [K06255]
NID1 (120312346): nidogen-1 isoform X1 [K06826]
NID2 (120297821): nidogen-2 isoform X1 [K06826]
FN1 (120307303): fibronectin isoform X1 [K05717]
SDC1 (120311392): syndecan-1 [K06257]
SDC2 (120301482): syndecan-2 [K16336]
SDC3 (120301653): syndecan-3 isoform X1 [K16337]
SDC4 (120311624): syndecan-4 [K16338]
AGRN (120319241): agrin isoform X1 [K06254]
120306160: biglycan-like [K08118]
120301446: biglycan-like [K08118]
BGN (120316121): biglycan [K08118]
120303771: desmocollin-1-like [K07601]
120303759: desmocollin-2-like isoform X1 [K07601]
DSG2 (120303776): desmoglein-2 [K07597]
PKP2 (120307496): plakophilin-2 [K12642]
JUP (120312811): junction plakoglobin [K10056]
DSP (120311135): desmoplakin isoform X1 [K10381]
VIM (120302669): vimentin [K07606]
DES (120312988): desmin [K07610]
LAMA2 (120299635): laminin subunit alpha-2 isoform X1 [K05637]
LAMA1 (120306262): laminin subunit alpha-1 isoform X1 [K05637]
ITGA1 (120313756): integrin alpha-1 [K06480]
ITGA2 (120313761): integrin alpha-2 [K06481]
ITGA2B (120302614): integrin alpha-IIb isoform X1 [K06476]
ITGA3 (120303491): integrin alpha-3 [K06482]
ITGA4 (120298608): integrin alpha-4 [K06483]
ITGA5 (120308545): integrin alpha-5 [K06484]
ITGA6 (120316325): integrin alpha-6 isoform X1 [K06485]
ITGA7 (120306220): integrin alpha-7 isoform X1 [K06583]
ITGA8 (120302747): integrin alpha-8 isoform X1 [K06584]
ITGA9 (120305284): integrin alpha-9 [K06585]
ITGA10 (120314886): integrin alpha-10 isoform X1 [K06586]
ITGA11 (120320142): integrin alpha-11 isoform X1 [K06587]
ITGAV (120310958): integrin alpha-V isoform X1 [K06487]
ITGB1 (120308266): integrin beta-1 isoform X1 [K05719]
ITGB3 (120302667): integrin beta-3 [K06493]
ITGB4 (120301143): integrin beta-4 isoform X1 [K06525]
ITGB5 (120299200): integrin beta-5 isoform X1 [K06588]
ITGB6 (120301313): integrin beta-6 isoform X1 [K06589]
ITGB7 (120302350): integrin beta-7 isoform X1 [K06590]
ITGB8 (120303155): integrin beta-8 isoform X1 [K06591]
TLN2 (120306574): talin-2 [K06271]
TLN1 (120319774): talin-1 isoform X1 [K06271]
VCL (120306423): vinculin isoform X1 [K05700]
ACTN3 (120318528): alpha-actinin-3 [K21073]
ACTN2 (120318759): alpha-actinin-2 [K21073]
120305545: actin, clone 302-like [K05692]
ACTG1 (120309394): actin, cytoplasmic 2 [K05692]
ACTB (120315823): actin, cytoplasmic 1 [K05692]
ACTG2 (120299415): actin, gamma-enteric smooth muscle isoform X1 [K12315]
DAG1 (120304007): dystroglycan isoform X1 [K06265]
SGCA (120303487): alpha-sarcoglycan isoform X1 [K12565]
SGCE (120307149): epsilon-sarcoglycan isoform X1 [K27061]
SGCB (120319447): beta-sarcoglycan isoform X1 [K12566]
SGCD (120313296): delta-sarcoglycan isoform X1 [K12563]
SGCG (120313819): gamma-sarcoglycan isoform X1 [K12564]
SGCZ (120300163): zeta-sarcoglycan [K27062]
SSPN (120314447): sarcospan [K22194]
DMD (120301896): dystrophin isoform X1 [K10366]
SNTA1 (120308533): alpha-1-syntrophin [K24063]
SNTB1 (120317967): beta-1-syntrophin [K24064]
SNTB2 (120302438): beta-2-syntrophin [K24064]
DTNA (120303751): dystrobrevin alpha isoform X1 [K26998]
FLNC (120308966): filamin-C isoform X1 [K27393]
ATP1A3 (120311998): sodium/potassium-transporting ATPase subunit alpha-3 isoform X1 [K01539; EC 7.2.2.13]
120296669: sodium/potassium-transporting ATPase subunit alpha-2 isoform X1 [K01539; EC 7.2.2.13]
120316535: sodium/potassium-transporting ATPase subunit alpha-2-like [K01539; EC 7.2.2.13]
ATP1A1 (120318645): sodium/potassium-transporting ATPase subunit alpha-1 [K01539; EC 7.2.2.13]
ATP1B1 (120298584): sodium/potassium-transporting ATPase subunit beta-1 [K01540]
ATP1B2 (120305712): sodium/potassium-transporting ATPase subunit beta-2 isoform X1 [K01540]
ATP1B3 (120314390): sodium/potassium-transporting ATPase subunit beta-3 [K01540]
ATP1B4 (120316609): protein ATP1B4 isoform X1 [K01540]
ANK3 (120318557): ankyrin-3 isoform X1 [K09259]
SPTAN1 (120298144): spectrin alpha chain, non-erythrocytic 1 isoform X1 [K06114]
SPTBN5 (120299267): spectrin beta chain, non-erythrocytic 5 isoform X1 [K06115]
SPTBN1 (120308366): spectrin beta chain, non-erythrocytic 1 isoform X1 [K06115]
SPTBN4 (120316352): spectrin beta chain, non-erythrocytic 4 isoform X1 [K06115]
SPTBN2 (120318527): spectrin beta chain, non-erythrocytic 2 isoform X1 [K23932]
CSRP2 (120307955): cysteine and glycine-rich protein 2 isoform X1 [K09377]
CSRP1 (120301767): cysteine and glycine-rich protein 1 [K09377]
CSRP3 (120316161): cysteine and glycine-rich protein 3 [K09377]
MYH15 (120317933): myosin-15 [K24220]
120301184: myosin-1B-like [K24220]
120301185: myosin-1B-like [K24220]
120301186: myosin-1B [K24220]
MYH7B (120296982): myosin-7B isoform X1 [K24220]
120298324: myosin-3 [K24220]
MYH7 (120305795): myosin-7 [K17751]
120308897: myosin-6-like [K17751]
120304436: myosin-10-like isoform X1 [K10352]
MYH9 (120312403): myosin-9 [K10352]
MYH10 (120313321): myosin-10 isoform X1 [K10352]
MYH11 (120319278): myosin-11 isoform X1 [K10352]
MYL1 (120312338): myosin light chain 1/3, skeletal muscle isoform isoform X1 [K05738]
MYL3 (120318044): myosin light chain 3 [K12749]
MYL4 (120315199): myosin light chain 4 [K12750]
MYL2 (120316716): myosin regulatory light chain 2, ventricular/cardiac muscle isoform [K10351]
MYL5 (120315407): myosin light chain 5 [K12753]
MYL7 (120313943): myosin regulatory light chain 2, atrial isoform isoform X1 [K12754]
MYL9 (120299172): myosin regulatory light polypeptide 9 [K12755]
MYL11 (120302267): myosin regulatory light chain 2, skeletal muscle isoform [K12758]
MYBPC1 (120316689): myosin-binding protein C, slow-type isoform X1 [K12557]
MYBPC2 (120315583): myosin-binding protein C, fast-type isoform X1 [K12558]
MYBPC3 (120314617): myosin-binding protein C, cardiac-type isoform X1 [K12568]
MYBPH (120297016): myosin-binding protein H isoform X1 [K24494]
ACTA1 (120303392): actin, alpha skeletal muscle [K10354]
ACTC1 (120304881): actin, alpha cardiac muscle 1 [K12314]
120314109: actin, alpha skeletal muscle B-like isoform X1 [K12314]
TNNC1 (120312765): troponin C, slow skeletal and cardiac muscles [K05865]
TNNI1 (120301774): troponin I, slow skeletal muscle [K10371]
TNNT1 (120304494): troponin T, slow skeletal muscle isoform X1 [K10372]
TNNC2 (120307546): troponin C, skeletal muscle isoform X1 [K12042]
TNNI2 (120306729): troponin I, fast skeletal muscle isoform X1 [K12043]
TNNT3 (120306732): troponin T, fast skeletal muscle isoform X1 [K12046]
TNNI3 (120304515): troponin I, cardiac muscle [K12044]
TNNT2 (120301775): troponin T, cardiac muscle isoform X1 [K12045]
TPM1 (120306573): tropomyosin alpha-1 chain isoform X1 [K10373]
TPM3 (120317190): tropomyosin alpha-3 chain isoform X1 [K09290]
TPM2 (120319775): tropomyosin beta chain isoform X1 [K09290]
TPM4 (120305959): tropomyosin alpha-4 chain isoform X1 [K10375]
TTN (120306336): titin isoform X1 [K12567; EC 2.7.11.1]
MYOT (120310629): myotilin isoform X1 [K19875]
TCAP (120315241): telethonin [K19879]
SYNPO2 (120300089): synaptopodin-2 [K24066]
NEB (120301133): nebulin isoform X1 [K18267]
NEBL (120302684): nebulette isoform X1 [K25865]
MYOZ2 (120300090): myozenin-2 isoform X1 [K26050]
MYOZ3 (120306884): myozenin-3 [K26050]
MYOZ1 (120315538): myozenin-1 isoform X1 [K26050]
PDLIM4 (120299779): PDZ and LIM domain protein 4 [K23353]
PDLIM2 (120312928): PDZ and LIM domain protein 2 [K23353]
PDLIM3 (120302408): PDZ and LIM domain protein 3 isoform X1 [K23353]
CAPZA2 (120305328): F-actin-capping protein subunit alpha-2 [K10364]
CAPZA1 (120305484): F-actin-capping protein subunit alpha-1 isoform X1 [K10364]
120315244: F-actin-capping protein subunit alpha-1-like [K10364]
CAPZB (120313290): F-actin-capping protein subunit beta isoform X1 [K10365]
120319629: xin actin-binding repeat-containing protein 1-like isoform X1 [K27381]
XIRP2 (120318120): xin actin-binding repeat-containing protein 2 [K27381]
NRAP (120312250): nebulin-related-anchoring protein isoform X1 [K24421]
MYPN (120299647): myopalladin isoform X1 [K22028]
PDLIM5 (120298809): PDZ and LIM domain protein 5 isoform X1 [K19867]
LDB3 (120308000): LIM domain-binding protein 3 isoform X1 [K19867]
PDLIM7 (120314077): PDZ and LIM domain protein 7 [K19867]
TMOD4 (120317223): tropomodulin-4 isoform X1 [K10370]
120306404: tropomodulin-3-like isoform X1 [K10370]
TMOD2 (120315148): tropomodulin-2 isoform X1 [K10370]
TMOD1 (120303797): tropomodulin-1 isoform X1 [K10370]
ZYX (120306068): zyxin isoform X1 [K06273]
FHL1 (120313175): four and a half LIM domains protein 1 isoform X1 [K14365]
FHL2 (120301038): four and a half LIM domains protein 2 [K14380]
FHL3 (120301665): four and a half LIM domains protein 3 [K24414]
LMOD2 (120301290): leiomodin-2 [K22030]
LMOD3 (120301419): leiomodin-3 [K22030]
LMOD1 (120296990): leiomodin-1 [K22030]
ANKRD1 (120304901): ankyrin repeat domain-containing protein 1 isoform X1 [K21433]
ANKRD2 (120302550): ankyrin repeat domain-containing protein 2 [K21434]
ANKRD23 (120312945): ankyrin repeat domain-containing protein 23 [K21438]
120318295: formin-like protein 3 [K23957]
120318303: formin-like protein 3 isoform X1 [K23957]
FMNL2 (120304623): formin-like protein 2 isoform X1 [K23957]
FMNL1 (120302624): formin-like protein 1 isoform X1 [K23957]
INF2 (120312172): inverted formin-2 isoform X1 [K23958]
DAAM2 (120305360): disheveled-associated activator of morphogenesis 2 isoform X1 [K04512]
DAAM1 (120297205): disheveled-associated activator of morphogenesis 1 isoform X1 [K04512]
DIAPH1 (120300216): protein diaphanous homolog 1 [K05740]
DIAPH2 (120302141): protein diaphanous homolog 2 isoform X1 [K05741]
DIAPH3 (120301972): protein diaphanous homolog 3 isoform X1 [K05745]
FMN2 (120310247): formin-2 [K02184]
MYOM2 (120298639): myomesin-2 [K24495]
MYOM3 (120316883): myomesin-3 isoform X1 [K24495]
MYOM1 (120311481): myomesin-1 isoform X1 [K24495]
ENO3 (120299703): beta-enolase [K01689; EC 4.2.1.11]
ENO2 (120306104): gamma-enolase [K01689; EC 4.2.1.11]
ENO1 (120319140): alpha-enolase isoform X1 [K01689; EC 4.2.1.11]
ANK2 (120305902): ankyrin-2 isoform X1 [K09255]
CKM (120316395): creatine kinase M-type [K27382; EC 2.7.3.2]
TRIM54 (120309169): tripartite motif-containing protein 54 isoform X1 [K10653]
TRIM55 (120304606): tripartite motif-containing protein 55 isoform X1 [K10654]
120300658: tripartite motif-containing protein 54-like [K10654]
TRIM63 (120314312): E3 ubiquitin-protein ligase TRIM63 isoform X1 [K10655; EC 2.3.2.27]
AMPD3 (120311094): AMP deaminase 3 isoform X1 [K01490; EC 3.5.4.6]
AMPD2 (120298954): AMP deaminase 2 isoform X1 [K01490; EC 3.5.4.6]
AMPD1 (120314143): AMP deaminase 1 [K01490; EC 3.5.4.6]
OBSCN (120318051): obscurin isoform X1 [K17531; EC 2.7.11.1]
CAPN3 (120300708): calpain-3 isoform X1 [K08573; EC 3.4.22.54]
PLEC (120317774): plectin [K10388]
SYNE3 (120313843): nesprin-3 isoform X1 [K21761]
SYNE1 (120313894): nesprin-1 isoform X1 [K19326]
SYNE2 (120297165): nesprin-2 isoform X1 [K19346]
SUN2 (120304646): SUN domain-containing protein 2 isoform X1 [K19347]
SUN1 (120315713): SUN domain-containing protein 1 isoform X1 [K19347]
TMEM43 (120302816): transmembrane protein 43 [K27488]
EMD (120301459): emerin [K12569]
LBR (120307222): delta(14)-sterol reductase LBR isoform X1 [K19532; EC 1.3.1.70]
LMNA (120319598): lamin [K12641]
LMNB2 (120299504): lamin-B2 [K07611]
120315115: lamin-L(III)-like isoform X1 [K07611]
LMNB1 (120304058): lamin-B1 [K07611]

Related pathways
ECM-receptor interaction; Motor proteins
